# Chromatin organisation > nucleosome remodeling > SWI/SNF chromatin remodeling complexes > BAF-type modules > component AN3/GIF

Organism: Allium sativum
Source: MapMan bin assignment (PLAZA 5.0)

Genes assigned to this bin (1):
- Asa4G06179

Identifier: 12.4.1.2.1
Parent bin: Chromatin organisation > nucleosome remodeling > SWI/SNF chromatin remodeling complexes > BAF-type modules
